A KEGG organism pathway
Organism: Vreelandella sulfidaeris (Prokaryotes > Bacteria > other Gammaproteobacteria > Vreelandella)
Projected from a reference pathway through KEGG orthologs, so not all of it need apply to this organism.

Reactions:
- L-Tyrosine => L-Tyrosyl-tRNA(Tyr). ATP + L-Tyrosine + tRNA(Tyr) <=> AMP + Diphosphate + L-Tyrosyl-tRNA(Tyr) (R02918, EC 6.1.1.1). Catalysed by tyrosyl-tRNA synthetase: HSBAA_05900.
- L-Alanine => L-Alanyl-tRNA. ATP + L-Alanine + tRNA(Ala) <=> AMP + Diphosphate + L-Alanyl-tRNA (R03038, EC 6.1.1.7). Catalysed by alanyl-tRNA synthetase: alaS (HSBAA_10650).
- L-Arginine => L-Arginyl-tRNA(Arg). ATP + L-Arginine + tRNA(Arg) <=> AMP + Diphosphate + L-Arginyl-tRNA(Arg) (R03646, EC 6.1.1.19). Catalysed by arginyl-tRNA synthetase: argS (HSBAA_53420).
- L-Asparaginyl-tRNA(Asn) => L-Aspartyl-tRNA(Asn). L-Asparaginyl-tRNA(Asn) + L-Glutamate + Orthophosphate + ADP <=> L-Aspartyl-tRNA(Asn) + L-Glutamine + ATP + H2O (R04212, EC 6.3.5.6). Catalysed by aspartyl-tRNA(Asn)/glutamyl-tRNA(Gln) amidotransferase subunit A: gatA_2 (HSBAA_23910), HSBAA_27210, HSBAA_60130; aspartyl-tRNA(Asn)/glutamyl-tRNA(Gln) amidotransferase subunit B: gatB (HSBAA_23890); aspartyl-tRNA(Asn)/glutamyl-tRNA(Gln) amidotransferase subunit C: HSBAA_23920.
- L-Cysteine => L-Cysteinyl-tRNA(Cys). ATP + L-Cysteine + tRNA(Cys) <=> AMP + Diphosphate + L-Cysteinyl-tRNA(Cys) (R03650, EC 6.1.1.16). Catalysed by cysteinyl-tRNA synthetase: HSBAA_35010.
- L-Glutamine => Glutaminyl-tRNA. ATP + L-Glutamine + tRNA(Gln) <=> AMP + Diphosphate + Glutaminyl-tRNA (R03652, EC 6.1.1.18). Catalysed by glutaminyl-tRNA synthetase: glnS (HSBAA_35020).
- Glutaminyl-tRNA => L-Glutamyl-tRNA(Gln). Glutaminyl-tRNA + L-Glutamate + Orthophosphate + ADP <=> L-Glutamyl-tRNA(Gln) + L-Glutamine + ATP + H2O (R03905, EC 6.3.5.7). Catalysed by aspartyl-tRNA(Asn)/glutamyl-tRNA(Gln) amidotransferase subunit A: gatA_2, HSBAA_27210, HSBAA_60130; aspartyl-tRNA(Asn)/glutamyl-tRNA(Gln) amidotransferase subunit B: gatB; aspartyl-tRNA(Asn)/glutamyl-tRNA(Gln) amidotransferase subunit C: HSBAA_23920.
- Glycine => Glycyl-tRNA(Gly). ATP + Glycine + tRNA(Gly) <=> AMP + Diphosphate + Glycyl-tRNA(Gly) (R03654, EC 6.1.1.14). Catalysed by glycyl-tRNA synthetase alpha chain: HSBAA_00190.
- L-Histidine => L-Histidyl-tRNA(His). ATP + L-Histidine + tRNA(His) <=> AMP + Diphosphate + L-Histidyl-tRNA(His) (R03655, EC 6.1.1.21). Catalysed by histidyl-tRNA synthetase: HSBAA_09020.
- L-Isoleucine => L-Isoleucyl-tRNA(Ile). ATP + L-Isoleucine + tRNA(Ile) <=> AMP + Diphosphate + L-Isoleucyl-tRNA(Ile) (R03656, EC 6.1.1.5). Catalysed by isoleucyl-tRNA synthetase: HSBAA_56160.
- L-Leucine => L-Leucyl-tRNA. ATP + L-Leucine + tRNA(Leu) <=> AMP + Diphosphate + L-Leucyl-tRNA (R03657, EC 6.1.1.4). Catalysed by leucyl-tRNA synthetase: HSBAA_37440.
- L-Methionyl-tRNA + 10-Formyltetrahydrofolate <=> Tetrahydrofolate + N-Formylmethionyl-tRNA (R03940, EC 2.1.2.9). Catalysed by methionyl-tRNA formyltransferase: fmt (HSBAA_08820).
- L-Phenylalanine => L-Phenylalanyl-tRNA(Phe). ATP + L-Phenylalanine + tRNA(Phe) <=> AMP + Diphosphate + L-Phenylalanyl-tRNA(Phe) (R03660, EC 6.1.1.20). Catalysed by phenylalanyl-tRNA synthetase alpha chain: HSBAA_35310.
- L-Proline => L-Prolyl-tRNA(Pro). ATP + L-Proline + tRNA(Pro) <=> AMP + Diphosphate + L-Prolyl-tRNA(Pro) (R03661, EC 6.1.1.15). Catalysed by prolyl-tRNA synthetase: HSBAA_27170, HSBAA_27180.
- L-Serine => L-Seryl-tRNA(Ser). ATP + L-Serine + tRNA(Ser) <=> AMP + Diphosphate + L-Seryl-tRNA(Ser) (R03662, EC 6.1.1.11). Catalysed by seryl-tRNA synthetase: serS (HSBAA_42040).
- L-Tryptophan => L-Tryptophanyl-tRNA(Trp). ATP + L-Tryptophan + tRNA(Trp) <=> AMP + Diphosphate + L-Tryptophanyl-tRNA(Trp) (R03664, EC 6.1.1.2). Catalysed by tryptophanyl-tRNA synthetase: HSBAA_56020.
- L-Valine => L-Valyl-tRNA(Val). ATP + L-Valine + tRNA(Val) <=> AMP + Diphosphate + L-Valyl-tRNA(Val) (R03665, EC 6.1.1.9). Catalysed by valyl-tRNA synthetase: HSBAA_08010.
- L-Aspartate => L-Aspartyl-tRNA(Asp). tRNA(Asp) + L-Aspartate + ATP <=> L-Aspartyl-tRNA(Asp) + Diphosphate + AMP (R05577, EC 6.1.1.12). Catalysed by aspartyl-tRNA synthetase: HSBAA_31980.
- L-Serine => L-Seryl-tRNA(Sec). ATP + L-Serine + tRNA(Sec) <=> AMP + Diphosphate + L-Seryl-tRNA(Sec) (R08218, EC 6.1.1.11). Catalysed by seryl-tRNA synthetase: serS.

Other genes on the map:
- HSBAA_t00330: tRNA-Ala [K14218]
- HSBAA_t00590: tRNA-Ala [K14218]
- HSBAA_t00140: tRNA-Ala [K14218]
- HSBAA_t00370: tRNA-Ala [K14218]
- HSBAA_t00110: tRNA-Arg [K14219]
- HSBAA_t00120: tRNA-Arg [K14219]
- HSBAA_t00290: tRNA-Arg [K14219]
- HSBAA_t00610: tRNA-Arg [K14219]
- HSBAA_t00230: tRNA-Arg [K14219]
- HSBAA_t00460: tRNA-Asn [K14220]
- HSBAA_t00470: tRNA-Asn [K14220]
- HSBAA_t00480: tRNA-Asn [K14220]
- HSBAA_t00500: tRNA-Asp [K14221]
- HSBAA_t00520: tRNA-Asp [K14221]
- HSBAA_t00530: tRNA-Asp [K14221]
- HSBAA_t00390: tRNA-Cys [K14222]
- HSBAA_t00440: tRNA-Gln [K14223]
- HSBAA_t00150: tRNA-Glu [K14224]
- HSBAA_t00160: tRNA-Glu [K14224]
- HSBAA_t00180: tRNA-Glu [K14224]
- HSBAA_t00020: tRNA-Gly [K14225]
- HSBAA_t00170: tRNA-Gly [K14225]
- HSBAA_t00190: tRNA-Gly [K14225]
- HSBAA_t00210: tRNA-Gly [K14225]
- HSBAA_t00380: tRNA-Gly [K14225]
- HSBAA_t00310: tRNA-His [K14226]
- HSBAA_t00300: tRNA-His [K14226]
- HSBAA_t00340: tRNA-Ile [K14227]
- HSBAA_t00600: tRNA-Ile [K14227]
- HSBAA_t00410: tRNA-Leu [K14228]
- HSBAA_t00400: tRNA-Leu [K14228]
- HSBAA_t00250: tRNA-Leu [K14228]
- HSBAA_t00420: tRNA-Leu [K14228]
- HSBAA_t00430: tRNA-Leu [K14228]
- HSBAA_t00090: tRNA-Leu [K14228]
- HSBAA_t00060: tRNA-Leu [K14228]
- HSBAA_t00550: tRNA-Lys [K14229]
- HSBAA_t00560: tRNA-Lys [K14229]
- HSBAA_t00070: tRNA-Met [K14230]
- HSBAA_t00080: tRNA-Met [K14230]
- HSBAA_t00240: tRNA-Met [K14230]
- HSBAA_t00450: tRNA-Met [K14230]
- HSBAA_t00490: tRNA-Met [K14230]
- HSBAA_t00580: tRNA-Phe [K14231]
- HSBAA_t00050: tRNA-Pro [K14232]
- HSBAA_t00260: tRNA-Pro [K14232]
- HSBAA_t00270: tRNA-Pro [K14232]
- HSBAA_t00280: tRNA-Pro [K14232]
- HSBAA_t00220: tRNA-Ser [K14233]
- HSBAA_t00320: tRNA-Ser [K14233]
- HSBAA_t00100: tRNA-Ser [K14233]
- HSBAA_t00030: tRNA-Thr [K14234]
- HSBAA_t00570: tRNA-Thr [K14234]
- HSBAA_t00040: tRNA-Trp [K14235]
- HSBAA_t00010: tRNA-Tyr [K14236]
- HSBAA_t00350: tRNA-Val [K14237]
- HSBAA_t00360: tRNA-Val [K14237]
- HSBAA_t00510: tRNA-Val [K14237]
- HSBAA_t00540: tRNA-Val [K14237]

Name of this pathway: Aminoacyl-tRNA biosynthesis - Vreelandella sulfidaeris
KEGG pathway hsr00970
Class: Genetic Information Processing > Translation
